Pathway: Arginine and proline metabolism - Mesorhizobium amorphae
KEGG pathway mamo00330
Organism: Mesorhizobium amorphae (Prokaryotes > Bacteria > Alphaproteobacteria > Mesorhizobium)
Projected from a reference pathway through KEGG orthologs, so not all of it need apply to this organism.
Class: Metabolism > Amino acid metabolism

Proline biosynthesis, glutamate => proline (module M00015, complete in this genome)
(1) L-Glutamate => L-Glutamyl 5-phosphate. ATP + L-Glutamate <=> ADP + L-Glutamyl 5-phosphate (R00239, EC 2.7.2.11). Catalysed by glutamate 5-kinase: A6B35_02350.
(2) L-Glutamyl 5-phosphate => L-Glutamate 5-semialdehyde. L-Glutamate 5-semialdehyde + Orthophosphate + NADP+ <=> L-Glutamyl 5-phosphate + NADPH + H+ (R03313, EC 1.2.1.41). Catalysed by glutamate-5-semialdehyde dehydrogenase: proA (A6B35_02335).
(3) L-Glutamate 5-semialdehyde <=> (S)-1-Pyrroline-5-carboxylate. L-Glutamate 5-semialdehyde <=> (S)-1-Pyrroline-5-carboxylate + H2O (R03314). Non-enzymatic.
(4) (S)-1-Pyrroline-5-carboxylate <=> L-Proline. L-Proline + NADP+ <=> (S)-1-Pyrroline-5-carboxylate + NADPH + H+ (R01251, EC 1.5.1.2). Catalysed by pyrroline-5-carboxylate reductase: A6B35_09030, A6B35_33420.

Polyamine biosynthesis, arginine => ornithine => putrescine (module M00134, complete in this genome)
(1) L-Arginine => L-Ornithine. L-Arginine + H2O <=> L-Ornithine + Urea (R00551, EC 3.5.3.1). Catalysed by arginase: A6B35_05040.
(2) L-Ornithine => Putrescine. L-Ornithine <=> Putrescine + CO2 (R00670, EC 4.1.1.17). Catalysed by ornithine decarboxylase: A6B35_27760, A6B35_23100.

Proline degradation, proline => glutamate (module M00970, complete in this genome)
(1) L-Proline => (S)-1-Pyrroline-5-carboxylate. L-Proline + Quinone <=> (S)-1-Pyrroline-5-carboxylate + Hydroquinone (R01253, EC 1.5.5.2). Catalysed by RHH-type transcriptional regulator, proline utilization regulon repressor / proline dehydrogenase / delta 1-pyrroline-5-carboxylate dehydrogenase: A6B35_21500.
(2) (S)-1-Pyrroline-5-carboxylate <=> L-Glutamate 5-semialdehyde. L-Glutamate 5-semialdehyde <=> (S)-1-Pyrroline-5-carboxylate + H2O (R03314). Non-enzymatic.
(3) L-Glutamate 5-semialdehyde => L-Glutamate. L-Glutamate 5-semialdehyde + NADP+ + H2O <=> L-Glutamate + NADPH + H+ (R13148, EC 1.2.1.88). Catalysed by RHH-type transcriptional regulator, proline utilization regulon repressor / proline dehydrogenase / delta 1-pyrroline-5-carboxylate dehydrogenase: A6B35_21500.

GABA biosynthesis, prokaryotes, putrescine => GABA (module M00136, partly present)
(1) Putrescine => gamma-L-Glutamylputrescine. Reaction R07414. No gene is listed for this step.
(2) gamma-L-Glutamylputrescine => gamma-Glutamyl-gamma-aminobutyraldehyde. gamma-L-Glutamylputrescine + H2O + Oxygen <=> gamma-Glutamyl-gamma-aminobutyraldehyde + Ammonia + Hydrogen peroxide (R07415, EC 1.4.3.-). Catalysed by gamma-glutamylputrescine oxidase: A6B35_09110, A6B35_29410.
(3) gamma-Glutamyl-gamma-aminobutyraldehyde => 4-(L-gamma-Glutamylamino)butanoate. gamma-Glutamyl-gamma-aminobutyraldehyde + NAD+ + H2O <=> 4-(L-gamma-Glutamylamino)butanoate + NADH + H+ (R07417, EC 1.2.1.99). Catalysed by 4-(gamma-glutamylamino)butanal dehydrogenase: A6B35_09800, A6B35_24390, A6B35_31455. Alternatively: gamma-Glutamyl-gamma-aminobutyraldehyde + NADP+ + H2O <=> 4-(L-gamma-Glutamylamino)butanoate + NADPH + H+ (R07418, EC 1.2.1.99). Catalysed by 4-(gamma-glutamylamino)butanal dehydrogenase: A6B35_09800, A6B35_24390, A6B35_31455.
(4) 4-(L-gamma-Glutamylamino)butanoate => 4-Aminobutanoate. Reaction R07419. No gene is listed for this step.

GABA biosynthesis, eukaryotes, putrescine => GABA (module M00135, partly present)
(1) Putrescine => N-Acetylputrescine. Reaction R01156. No gene is listed for this step.
(2) N-Acetylputrescine => N4-Acetylaminobutanal. N-Acetylputrescine + H2O + Oxygen <=> N4-Acetylaminobutanal + Ammonia + Hydrogen peroxide (R04025, EC 1.4.3.4). Catalysed by monoamine oxidase: A6B35_03490, A6B35_01150.
(3) N4-Acetylaminobutanal => 4-Acetamidobutanoate. N4-Acetylaminobutanal + NAD+ + H2O <=> 4-Acetamidobutanoate + NADH + H+ (R05050, EC 1.2.1.3). Catalysed by aldehyde dehydrogenase (NAD+): A6B35_06190, A6B35_10605, A6B35_11355, A6B35_16790, A6B35_24905.
(4) 4-Acetamidobutanoate => 4-Aminobutanoate. Reaction R01987. No gene is listed for this step.

Further reactions
Agmatine => Putrescine. Agmatine + H2O <=> Putrescine + Urea (R01157, EC 3.5.3.11). Catalysed by agmatinase: A6B35_25470, A6B35_17365.
(S)-1-Pyrroline-5-carboxylate <=> L-Proline. L-Proline + NAD+ <=> (S)-1-Pyrroline-5-carboxylate + NADH + H+ (R01248, EC 1.5.1.2). Catalysed by pyrroline-5-carboxylate reductase: A6B35_09030, A6B35_33420.
4-Guanidinobutanamide => 4-Guanidinobutanoate. 4-Guanidinobutanamide + H2O <=> 4-Guanidinobutanoate + Ammonia (R03180, EC 3.5.1.4). Catalysed by amidase: A6B35_04660, A6B35_06895, A6B35_27765, A6B35_28780, A6B35_15095, A6B35_20085.
L-Arginine => 5-Guanidino-2-oxopentanoate. L-Arginine + Pyruvate <=> 5-Guanidino-2-oxopentanoate + L-Alanine (R08197, EC 2.6.1.84). Catalysed by arginine:pyruvate transaminase: A6B35_21965.
N-Carbamoylputrescine => Putrescine. N-Carbamoylputrescine + H2O <=> Putrescine + CO2 + Ammonia (R01152, EC 3.5.1.53). Catalysed by N-carbamoylputrescine amidase: A6B35_14495.
4-Aminobutyraldehyde => 4-Aminobutanoate. 4-Aminobutyraldehyde + NADP+ + H2O <=> 4-Aminobutanoate + NADPH + H+ (R01986, EC 1.2.1.3). Catalysed by aldehyde dehydrogenase (NAD+): A6B35_06190, A6B35_10605, A6B35_11355, A6B35_16790, A6B35_24905.
4-Aminobutyraldehyde => 4-Aminobutanoate. 4-Aminobutyraldehyde + NAD+ + H2O <=> 4-Aminobutanoate + NADH + H+ (R02549, EC 1.2.1.19, 1.2.1.3). Catalysed by aldehyde dehydrogenase (NAD+): A6B35_06190, A6B35_10605, A6B35_11355, A6B35_16790, A6B35_24905; aminobutyraldehyde dehydrogenase: A6B35_06910, A6B35_29580.
Putrescine => 4-Aminobutyraldehyde. Putrescine + Pyruvate <=> 4-Aminobutyraldehyde + L-Alanine (R08714, EC 2.6.1.113). Catalysed by putrescine---pyruvate transaminase: A6B35_21650, A6B35_24935, A6B35_09770.
Creatine => Urea + Sarcosine. Creatine + H2O <=> Sarcosine + Urea (R01566, EC 3.5.3.3). Catalysed by creatinase: A6B35_32655.
Creatinine <=> Creatine. Creatinine + H2O <=> Creatine (R01884, EC 3.5.2.10). Catalysed by creatinine amidohydrolase: A6B35_22020.
Creatinine => N-Methylhydantoin. Creatinine + H2O <=> N-Methylhydantoin + Ammonia (R02922, EC 3.5.4.21). Catalysed by cytosine/creatinine deaminase: A6B35_06975, A6B35_21995.
N-Methylhydantoin <=> N-Carbamoylsarcosine. ATP + N-Methylhydantoin + 2 H2O <=> ADP + Orthophosphate + N-Carbamoylsarcosine (R03187, EC 3.5.2.14). Catalysed by N-methylhydantoinase A: A6B35_06205, A6B35_24165, A6B35_24990; N-methylhydantoinase B: A6B35_06210, A6B35_24160, A6B35_24985.
L-Glutamate 5-semialdehyde => L-Glutamate. L-Glutamate 5-semialdehyde + NAD+ + H2O <=> L-Glutamate + NADH + H+ (R00245, EC 1.2.1.88). Catalysed by RHH-type transcriptional regulator, proline utilization regulon repressor / proline dehydrogenase / delta 1-pyrroline-5-carboxylate dehydrogenase: A6B35_21500.
(S)-1-Pyrroline-5-carboxylate => L-Glutamate. (S)-1-Pyrroline-5-carboxylate + NAD+ + 2 H2O <=> L-Glutamate + NADH + H+ (R00707, EC 1.2.1.88). Catalysed by RHH-type transcriptional regulator, proline utilization regulon repressor / proline dehydrogenase / delta 1-pyrroline-5-carboxylate dehydrogenase: A6B35_21500.
L-1-Pyrroline-3-hydroxy-5-carboxylate => Hydroxyproline. Hydroxyproline + NAD+ <=> L-1-Pyrroline-3-hydroxy-5-carboxylate + NADH + H+ (R03291, EC 1.5.1.2). Catalysed by pyrroline-5-carboxylate reductase: A6B35_09030, A6B35_33420.
L-1-Pyrroline-3-hydroxy-5-carboxylate => Hydroxyproline. Hydroxyproline + NADP+ <=> L-1-Pyrroline-3-hydroxy-5-carboxylate + NADPH + H+ (R03293, EC 1.5.1.2). Catalysed by pyrroline-5-carboxylate reductase: A6B35_09030, A6B35_33420.
L-4-Hydroxyglutamate semialdehyde => L-erythro-4-Hydroxyglutamate. L-erythro-4-Hydroxyglutamate + NADH + H+ <=> L-4-Hydroxyglutamate semialdehyde + NAD+ + H2O (R05051, EC 1.2.1.88). Catalysed by RHH-type transcriptional regulator, proline utilization regulon repressor / proline dehydrogenase / delta 1-pyrroline-5-carboxylate dehydrogenase: A6B35_21500.
L-erythro-4-Hydroxyglutamate => (4R)-4-Hydroxy-2-oxoglutarate. L-erythro-4-Hydroxyglutamate + 2-Oxoglutarate <=> (4R)-4-Hydroxy-2-oxoglutarate + L-Glutamate (R05052, EC 2.6.1.1). Catalysed by aspartate aminotransferase: A6B35_24155, A6B35_26025, A6B35_07130, A6B35_27805; aspartate aminotransferase: A6B35_19400.
L-erythro-4-Hydroxyglutamate => (4R)-4-Hydroxy-2-oxoglutarate. D-Aspartate + (4R)-4-Hydroxy-2-oxoglutarate <=> Oxaloacetate + L-erythro-4-Hydroxyglutamate (R05053, EC 2.6.1.21). Catalysed by D-alanine transaminase: A6B35_19425.
L-1-Pyrroline-3-hydroxy-5-carboxylate => L-erythro-4-Hydroxyglutamate. L-1-Pyrroline-3-hydroxy-5-carboxylate + NAD+ + 2 H2O <=> L-erythro-4-Hydroxyglutamate + NADH + H+ (R04444, EC 1.2.1.88). Catalysed by RHH-type transcriptional regulator, proline utilization regulon repressor / proline dehydrogenase / delta 1-pyrroline-5-carboxylate dehydrogenase: A6B35_21500.
L-1-Pyrroline-3-hydroxy-5-carboxylate => L-erythro-4-Hydroxyglutamate. L-1-Pyrroline-3-hydroxy-5-carboxylate + NADP+ + 2 H2O <=> L-erythro-4-Hydroxyglutamate + NADPH + H+ (R04445, EC 1.2.1.88). Catalysed by RHH-type transcriptional regulator, proline utilization regulon repressor / proline dehydrogenase / delta 1-pyrroline-5-carboxylate dehydrogenase: A6B35_21500.
L-Proline <=> D-Proline (R01255, EC 5.1.1.4). Catalysed by proline racemase: A6B35_31435.
L-Ornithine <=> L-Proline. L-Ornithine <=> L-Proline + Ammonia (R00671, EC 4.3.1.12). Catalysed by ornithine cyclodeaminase: A6B35_16735.
Peptide => L-Proline. Peptide + H2O <=> L-Proline + Peptide (R00135, EC 3.4.11.5). Catalysed by proline iminopeptidase: A6B35_25255, A6B35_13085.
trans-3-Hydroxy-L-proline => 1-Pyrroline-2-carboxylate. trans-3-Hydroxy-L-proline <=> 1-Pyrroline-2-carboxylate + H2O (R04374, EC 4.2.1.77). Catalysed by trans-L-3-hydroxyproline dehydratase: A6B35_24580.
cis-3-Hydroxy-L-proline => 1-Pyrroline-2-carboxylate. cis-3-Hydroxy-L-proline <=> 1-Pyrroline-2-carboxylate + H2O (R11625, EC 4.2.1.171). Catalysed by cis-L-3-hydroxyproline dehydratase: A6B35_11260, A6B35_31395, A6B35_31430.

Compounds on the reference map, across all species
Peptide; S-Adenosyl-L-methionine; Pyruvate; L-Glutamate; Glyoxylate; L-Arginine; L-Ornithine; Urea; Putrescine; L-Proline; Agmatine; Sarcosine; p-Coumaroyl-CoA; Creatine; Spermidine; 4-Aminobutanoate; Feruloyl-CoA; 5-Aminopentanoate; N-Carbamoylputrescine; L-Aspartate 4-semialdehyde; Nitric oxide; 4-Aminobutyraldehyde; Guanidinoacetate; Spermine; D-Proline; Creatinine; Homocarnosine; 1,3-Diaminopropane; 4-Guanidinobutanoate; N-Carbamoylsarcosine; 5-Amino-2-oxopentanoic acid; S-Adenosylmethioninamine; Hydroxyproline; L-Glutamate 5-semialdehyde; N-Acetyl-L-glutamate 5-semialdehyde; Nopaline; Phosphocreatine; N-Methylhydantoin; 4-Guanidinobutanal; N-Acetylputrescine; 4-Acetamidobutanoate; 4-Guanidinobutanamide; Phosphoguanidinoacetate; L-Glutamyl 5-phosphate; N2-Succinyl-L-arginine; Norspermidine; N2-Succinyl-L-ornithine; 1-Pyrroline-2-carboxylate; 5-Guanidino-2-oxopentanoate; (S)-1-Pyrroline-5-carboxylate; Octopine; L-1-Pyrroline-3-hydroxy-5-carboxylate; trans-3-Hydroxy-L-proline; N-Succinyl-L-glutamate; N-Succinyl-L-glutamate 5-semialdehyde; N(omega)-Hydroxyarginine; N4-Acetylaminobutanal; L-4-Hydroxyglutamate semialdehyde; L-Arginine phosphate; (4R)-4-Hydroxy-2-oxoglutarate; L-erythro-4-Hydroxyglutamate; Feruloylputrescine; gamma-L-Glutamylputrescine; gamma-Glutamyl-gamma-aminobutyraldehyde; 4-(L-gamma-Glutamylamino)butanoate; Carboxyspermidine; Carboxynorspermidine; p-Coumaroylputrescine; cis-3-Hydroxy-L-proline

Modules complete in this genome
Polyamine biosynthesis, arginine => ornithine => putrescine (M00134)
Proline biosynthesis, glutamate => proline (M00015)
Proline degradation, proline => glutamate (M00970)

Related pathways
Citrate cycle (TCA cycle); Arginine biosynthesis; Alanine, aspartate and glutamate metabolism; Glycine, serine and threonine metabolism; Cysteine and methionine metabolism; Lysine degradation; beta-Alanine metabolism; D-Amino acid metabolism; Glutathione metabolism; Glyoxylate and dicarboxylate metabolism; Butanoate metabolism; Pantothenate and CoA biosynthesis
